One subsystem of Penicillium chrysogenum (RamanLab/Metabolic-Modelling-of-the-ISS-Microbiome), a genome-scale metabolic model of Penicillium chrysogenum: 3 reactions and 4 genes.
The model file names no subsystems; reactions are grouped by the subsystem or pathway that their identifiers have in BiGG, VMH, KEGG or MetaCyc, so a group may be only a fragment of its pathway.

reaction | equation | compartment | EC | gene rule | PMID
3-ketoacyl-CoA thiolase | 3-Oxostearoyl-CoA + CoA → Acetyl-CoA + Palmitoyl-CoA | m0 | 2.3.1.16 | EN45_068180 and EN45_112460 | -
O-acetylcarnitine mitochondrial membrane transport | Acetyl-CoA + Carnitine ⇌ O-Acetylcarnitine + CoA | m0 | 2.3.1.7 | EN45_048420 | -
acetyl-CoA C-acyltransferase | 3-Oxostearoyl-CoA + CoA → Acetyl-CoA + Palmitoyl-CoA | compartment x0 | 2.3.1.16 | EN45_047340 and EN45_068180 and EN45_112460 | -

Genes: EN45_068180, EN45_112460, EN45_047340, EN45_048420

Subsystem: Fatty Acid Metabolism